Glycine biosynthesis in Rosistilla carotiformis

Class: Amino-acid biosynthesis. Proteins placed by automatic annotation (unreviewed entries).

Sub-pathway: glycine from L-serine
Step 1 of 1: glycine hydroxymethyltransferase (EC 2.1.2.1). Genes: glyA (Poly24_21790, A0A518JSF7)
  (6R)-5,10-methylene-5,6,7,8-tetrahydrofolate + glycine + H2O = (6S)-5,6,7,8-tetrahydrofolate + L-serine [RHEA:15481]
